# Phenylalanine, tyrosine and tryptophan biosynthesis - Fluviicola taffensis
KEGG pathway fte00400
Organism: Fluviicola taffensis (Prokaryotes > Bacteria > Bacteroidota > Fluviicola)
The steps and any description are KEGG's general ones. This genome's genes are matched to them by orthology.
Class: Metabolism > Amino acid metabolism

[Shikimate pathway, phosphoenolpyruvate + erythrose-4P => chorismate (module M00022, partly present)]
Step 1: Phosphoenolpyruvate + D-Erythrose 4-phosphate => 2-Dehydro-3-deoxy-D-arabino-heptonate 7-phosphate. Phosphoenolpyruvate + D-Erythrose 4-phosphate + H2O <=> 2-Dehydro-3-deoxy-D-arabino-heptonate 7-phosphate + Orthophosphate (R01826, EC 2.5.1.54). Catalysed by 3-deoxy-7-phosphoheptulonate synthase: Fluta_3618.
Step 2: 2-Dehydro-3-deoxy-D-arabino-heptonate 7-phosphate => 3-Dehydroquinate. 2-Dehydro-3-deoxy-D-arabino-heptonate 7-phosphate <=> 3-Dehydroquinate + Orthophosphate (R03083, EC 4.2.3.4). Catalysed by 3-dehydroquinate synthase: Fluta_2928.
Step 3: 3-Dehydroquinate <=> 3-Dehydroshikimate. 3-Dehydroquinate <=> 3-Dehydroshikimate + H2O (R03084, EC 4.2.1.10). Catalysed by 3-dehydroquinate dehydratase II: Fluta_0643.
Step 4: 3-Dehydroshikimate <=> Shikimate. Reaction R02413. No gene is listed for this step.
Step 5: Shikimate => Shikimate 3-phosphate. ATP + Shikimate <=> ADP + Shikimate 3-phosphate (R02412, EC 2.7.1.71). Catalysed by shikimate kinase: Fluta_3138.
Step 6: Shikimate 3-phosphate <=> 5-O-(1-Carboxyvinyl)-3-phosphoshikimate. Phosphoenolpyruvate + Shikimate 3-phosphate <=> Orthophosphate + 5-O-(1-Carboxyvinyl)-3-phosphoshikimate (R03460, EC 2.5.1.19). Catalysed by 3-phosphoshikimate 1-carboxyvinyltransferase: Fluta_2332.
Step 7: 5-O-(1-Carboxyvinyl)-3-phosphoshikimate => Chorismate. 5-O-(1-Carboxyvinyl)-3-phosphoshikimate <=> Chorismate + Orthophosphate (R01714, EC 4.2.3.5). Catalysed by chorismate synthase: Fluta_4064.

[Further reactions]
- Chorismate => Anthranilate. Chorismate + Ammonia <=> Anthranilate + Pyruvate + H2O (R00985, EC 4.1.3.27). Catalysed by anthranilate synthase component II: Fluta_2654.
- Chorismate => Anthranilate. Chorismate + L-Glutamine <=> Anthranilate + Pyruvate + L-Glutamate (R00986, EC 4.1.3.27). Catalysed by anthranilate synthase component II: Fluta_2654.
- Chorismate <=> Prephenate (R01715, EC 5.4.99.5). Catalysed by chorismate mutase: Fluta_2331.
- Phenylpyruvate <=> L-Phenylalanine. L-Phenylalanine + 2-Oxoglutarate <=> Phenylpyruvate + L-Glutamate (R00694, EC 2.6.1.1). Catalysed by aspartate aminotransferase: Fluta_0625, Fluta_2362, Fluta_3931.
- 3-(4-Hydroxyphenyl)pyruvate <=> L-Tyrosine. L-Tyrosine + 2-Oxoglutarate <=> 3-(4-Hydroxyphenyl)pyruvate + L-Glutamate (R00734, EC 2.6.1.1). Catalysed by aspartate aminotransferase: Fluta_0625, Fluta_2362, Fluta_3931.
